AGORA2 Centipeda periodontii DSM 2778: Urea cycle
Organism: Centipeda periodontii DSM 2778
6 reactions and 7 genes.

1. N-acetylglutamate synthase, EC 2.3.1.1
   Acetyl-CoA + L-glutamate → N-acetyl-L-glutamate(2-) + CoA + H+  (cytosol)
   Genes: HMPREF9081_RS06980 or HMPREF9081_RS07125

2. Acetylornithine deacetylase, reversible, EC 3.5.1.14, 3.5.1.16
   N(2)-acetyl-L-ornithine + H2O ⇌ Acetate + Ornithine  (cytosol)
   Genes: HMPREF9081_RS12050

3. ornithine carbamoyltransferase, EC 2.1.3.3
   Carbamoyl phosphate + Ornithine ⇌ L-citrulline + H+ + phosphate  (cytosol)
   Genes: HMPREF9081_RS06965 or HMPREF9081_RS12055

4. N-acetyl-g-glutamyl-phosphate reductase, EC 1.2.1.38
   2-acetamido-5-oxopentanoate + NADP+ + phosphate ⇌ N-acetyl-L-gamma-glutamyl phosphate(3-) + H+ + NADPH  (cytosol)
   Genes: HMPREF9081_RS06985

5. L-Glutamate 5-Semialdehyde Dehydratase (Spontaneous)
   L-Glutamate 5-semialdehyde → 1-Pyrroline-5-carboxylate + H2O + H+  (cytosol)

6. Spermidine Synthase, EC 2.5.1.16
   S-Adenosylmethioninamine + Putrescine → 5-Methylthioadenosine + H+ + Spermidine  (cytosol)
   Genes: HMPREF9081_RS07570